# Aldosterone synthesis and secretion - Hylobates moloch (silvery gibbon)
KEGG pathway hmh04925
Organism: Hylobates moloch (silvery gibbon) (Eukaryotes > Animals > Mammals > Primates)
The steps and any description are KEGG's general ones. This genome's genes are matched to them by orthology.
Class: Organismal Systems > Endocrine system

## Interactions and regulation (reference wiring, genes placed by orthology)
Key: -> activation, -| inhibition, => induced expression, =| repressed expression, --- binding, -+- dissociation, ..> indirect effect, -/- lost interaction, ... state change.
AGT -> AGTR1
AGTR1 -> GNAQ/GNA11
GNAQ/GNA11 -> PLCB4 group (PLCB4, PLCB1, PLCB3, PLCB2)
PLCB4 group -> D-myo-Inositol 1,4,5-trisphosphate; Diacylglycerol
PLCB4 group -| KCNK3/KCNK9 (indirect effect)
D-myo-Inositol 1,4,5-trisphosphate -> ITPR1/ITPR2/ITPR3
Diacylglycerol -> PRKCA group (PRKCA, PRKCB, PRKCG, PRKCE)
PRKCA group ..> PRKD2/PRKD3/PRKD1 (phosphorylation)
PRKD2/PRKD3/PRKD1 -> the complex of ATF1 + CREB1 group (CREB1, ATF2, ATF4, CREB3L4, CREB3, CREB3L1, CREB3L3, CREB3L2, CREB5, 116810327 [ATF4], 116460313 [ATF6B]) (phosphorylation)
Calcium cation -> CALML5 group (CALML5, CALML3, CALM3, CALML4, CALM2, CALM1, CALML6, 116466871 [CALM], 116467516 [CALM])
CALML5 group -> CAMK1G group (CAMK1G, CAMK1, CAMK1D, CAMK2G, CAMK2D, CAMK2A, CAMK2B, CAMK4)
CAMK1G group -> the complex of ATF1 + CREB1 group (phosphorylation)
NR4A2 => STAR
NR4A1 => STAR
CREB1 group => STAR
POMC is linked to MC2R (relation type not given)
MC2R -> 116463273 [GNAS] group (116463273 [GNAS], 116463274 [GNAS], 116463360 [GNAS], 116463361 [GNAS], 116812065 [GNAS])
116463273 [GNAS] group -> ADCY1 group (ADCY1, ADCY2, ADCY3, ADCY4, ADCY5, ADCY6, ADCY7, ADCY8, ADCY9)
ADCY1 group -> 3',5'-Cyclic AMP
3',5'-Cyclic AMP -> PRKACG/PRKACB/PRKACA
PRKACG/PRKACB/PRKACA -> the complex of ATF1 + CREB1 group (phosphorylation)
NPPA -> NPR1
NPR1 -> 3',5'-Cyclic GMP
3',5'-Cyclic GMP -> PDE2A

## Genes
116469522: 3 beta-hydroxysteroid dehydrogenase/Delta 5-->4-isomerase type 1 [K00070; EC 1.1.1.145, 5.3.3.1]
HSD3B2 (116469530): 3 beta-hydroxysteroid dehydrogenase/Delta 5-->4-isomerase type 2 isoform X1 [K00070; EC 1.1.1.145, 5.3.3.1]
116481899: cholesterol side-chain cleavage enzyme, mitochondrial [K00498; EC 1.14.15.6]
116460301: steroid 21-hydroxylase [K00513; EC 1.14.14.16]
ATP1A4 (116469214): sodium/potassium-transporting ATPase subunit alpha-4 [K01539; EC 7.2.2.13]
ATP1A2 (116469215): sodium/potassium-transporting ATPase subunit alpha-2 [K01539; EC 7.2.2.13]
ATP1A1 (116469557): sodium/potassium-transporting ATPase subunit alpha-1 [K01539; EC 7.2.2.13]
ATP1A3 (116480604): sodium/potassium-transporting ATPase subunit alpha-3 isoform X1 [K01539; EC 7.2.2.13]
116456200: sodium/potassium-transporting ATPase subunit beta [K01540]
ATP1B2 (116459050): sodium/potassium-transporting ATPase subunit beta-2 [K01540]
ATP1B3 (116461629): sodium/potassium-transporting ATPase subunit beta-3 isoform X1 [K01540]
ATP1B1 (116473267): sodium/potassium-transporting ATPase subunit beta-1 [K01540]
ATP1B4 (116811385): protein ATP1B4 isoform X1 [K01540]
116466871: calmodulin-1-like [K02183]
116467516: uncharacterized protein LOC116467516 [K02183]
CALML5 (116474613): calmodulin-like protein 5 [K02183]
CALML3 (116474621): calmodulin-like protein 3 [K02183]
CALM3 (116478308): calmodulin-3 [K02183]
CALML4 (116482339): calmodulin-like protein 4 isoform X1 [K02183]
CALM2 (116483146): calmodulin-2 isoform X1 [K02183]
CALM1 (116485193): calmodulin-1 isoform X2 [K02183]
CALML6 (116813883): calmodulin-like protein 6 [K02183]
PRKCA (116483969): protein kinase C alpha type [K02677; EC 2.7.11.13]
AGTR1 (116480239): type-1 angiotensin II receptor [K04166]
MC2R (116468126): adrenocorticotropic hormone receptor [K04200]
PRKACG (116458418): LOW QUALITY PROTEIN: cAMP-dependent protein kinase catalytic subunit gamma [K04345; EC 2.7.11.11]
PRKACB (116469844): cAMP-dependent protein kinase catalytic subunit beta isoform X1 [K04345; EC 2.7.11.11]
PRKACA (116478588): cAMP-dependent protein kinase catalytic subunit alpha isoform X1 [K04345; EC 2.7.11.11]
ATF4 (116458613): cyclic AMP-dependent transcription factor ATF-4 [K04374]
116810327: cyclic AMP-dependent transcription factor ATF-4 [K04374]
ATF2 (116810639): cyclic AMP-dependent transcription factor ATF-2 [K04450]
NR4A1 (116461658): nuclear receptor subfamily 4 group A member 1 isoform X1 [K04465]
CAMK2G (116459675): calcium/calmodulin-dependent protein kinase type II subunit gamma isoform X1 [K04515; EC 2.7.11.17]
CAMK2D (116463099): calcium/calmodulin-dependent protein kinase type II subunit delta isoform X2 [K04515; EC 2.7.11.17]
CAMK2A (116471714): calcium/calmodulin-dependent protein kinase type II subunit alpha isoform X1 [K04515; EC 2.7.11.17]
CAMK2B (116812488): calcium/calmodulin-dependent protein kinase type II subunit beta isoform X1 [K04515; EC 2.7.11.17]
116463273: guanine nucleotide-binding protein G(s) subunit alpha isoforms XLas isoform X1 [K04632]
116463274: neuroendocrine secretory protein 55 [K04632]
116463360: guanine nucleotide-binding protein G(s) subunit alpha isoforms XLas isoform X1 [K04632]
116463361: neuroendocrine secretory protein 55 [K04632]
116812065: guanine nucleotide-binding protein G(s) subunit alpha [K04632]
GNAQ (116475178): guanine nucleotide-binding protein G(q) subunit alpha [K04634]
GNA11 (116483096): guanine nucleotide-binding protein subunit alpha-11 [K04635]
CACNA1C (116472525): voltage-dependent L-type calcium channel subunit alpha-1C isoform X1 [K04850]
CACNA1D (116473372): voltage-dependent L-type calcium channel subunit alpha-1D isoform X9 [K04851]
CACNA1F (116811686): voltage-dependent L-type calcium channel subunit alpha-1F isoform X1 [K04853]
CACNA1G (116474359): voltage-dependent T-type calcium channel subunit alpha-1G isoform X5 [K04854]
CACNA1H (116462356): voltage-dependent T-type calcium channel subunit alpha-1H isoform X1 [K04855]
CACNA1I (116458615): voltage-dependent T-type calcium channel subunit alpha-1I isoform X1 [K04856]
CACNA1S (116457338): voltage-dependent L-type calcium channel subunit alpha-1S [K04857]
KCNK3 (116480448): potassium channel subfamily K member 3 [K04914]
KCNK9 (116813614): potassium channel subfamily K member 9 [K04919]
ITPR1 (116466681): inositol 1,4,5-trisphosphate receptor type 1 isoform X1 [K04958]
ITPR2 (116472793): inositol 1,4,5-trisphosphate receptor type 2 [K04959]
ITPR3 (116459671): inositol 1,4,5-trisphosphate receptor type 3 isoform X1 [K04960]
KCNJ5 (116477486): G protein-activated inward rectifier potassium channel 4 [K04999]
POMC (116480413): pro-opiomelanocortin [K05228]
ATP2B4 (116457249): plasma membrane calcium-transporting ATPase 4 isoform X1 [K05850; EC 7.2.2.10]
ATP2B2 (116466736): plasma membrane calcium-transporting ATPase 2 isoform X1 [K05850; EC 7.2.2.10]
ATP2B1 (116479072): plasma membrane calcium-transporting ATPase 1 isoform X1 [K05850; EC 7.2.2.10]
ATP2B3 (116812192): plasma membrane calcium-transporting ATPase 3 isoform X1 [K05850; EC 7.2.2.10]
PLCB4 (116461202): 1-phosphatidylinositol 4,5-bisphosphate phosphodiesterase beta-4 isoform X1 [K05858; EC 3.1.4.11]
PLCB1 (116461370): 1-phosphatidylinositol 4,5-bisphosphate phosphodiesterase beta-1 isoform X2 [K05858; EC 3.1.4.11]
PLCB3 (116468938): 1-phosphatidylinositol 4,5-bisphosphate phosphodiesterase beta-3 [K05858; EC 3.1.4.11]
PLCB2 (116481969): 1-phosphatidylinositol 4,5-bisphosphate phosphodiesterase beta-2 isoform X6 [K05858; EC 3.1.4.11]
CAMK4 (116470946): calcium/calmodulin-dependent protein kinase type IV [K05869; EC 2.7.11.17]
CREB1 (116810385): cyclic AMP-responsive element-binding protein 1 isoform X3 [K05870]
PRKD2 (116479480): serine/threonine-protein kinase D2 [K06070; EC 2.7.11.13]
PRKD3 (116483858): serine/threonine-protein kinase D3 isoform X1 [K06070; EC 2.7.11.13]
PRKD1 (116484993): serine/threonine-protein kinase D1 isoform X2 [K06070; EC 2.7.11.13]
LIPE (116480602): hormone-sensitive lipase isoform X1 [K07188; EC 3.1.1.79]
ADCY1 (116812469): adenylate cyclase type 1 [K08041; EC 4.6.1.1]
ADCY2 (116457100): LOW QUALITY PROTEIN: adenylate cyclase type 2 [K08042; EC 4.6.1.1]
ADCY3 (116480405): adenylate cyclase type 3 isoform X1 [K08043; EC 4.6.1.1]
ADCY4 (116484980): adenylate cyclase type 4 isoform X1 [K08044; EC 4.6.1.1]
ADCY5 (116466852): adenylate cyclase type 5 [K08045; EC 4.6.1.1]
ADCY6 (116461805): adenylate cyclase type 6 [K08046; EC 4.6.1.1]
ADCY7 (116471246): adenylate cyclase type 7 isoform X1 [K08047; EC 4.6.1.1]
ADCY8 (116813595): adenylate cyclase type 8 isoform X1 [K08048; EC 4.6.1.1]
ADCY9 (116462297): adenylate cyclase type 9 isoform X2 [K08049; EC 4.6.1.1]
NR4A2 (116810786): nuclear receptor subfamily 4 group A member 2 [K08558]
CAMK1G (116457404): calcium/calmodulin-dependent protein kinase type 1G [K08794; EC 2.7.11.17]
CAMK1 (116466718): calcium/calmodulin-dependent protein kinase type 1 isoform X1 [K08794; EC 2.7.11.17]
CAMK1D (116473215): calcium/calmodulin-dependent protein kinase type 1D isoform X2 [K08794; EC 2.7.11.17]
CREB5 (116812715): cyclic AMP-responsive element-binding protein 5 isoform X5 [K09047]
CREB3L4 (116469376): cyclic AMP-responsive element-binding protein 3-like protein 4 isoform X1 [K09048]
CREB3 (116475074): cyclic AMP-responsive element-binding protein 3 [K09048]
CREB3L1 (116476303): cyclic AMP-responsive element-binding protein 3-like protein 1 [K09048]
CREB3L3 (116483538): cyclic AMP-responsive element-binding protein 3-like protein 3 isoform X1 [K09048]
CREB3L2 (116814406): cyclic AMP-responsive element-binding protein 3-like protein 2 [K09048]
116460313: cyclic AMP-dependent transcription factor ATF-6 beta [K09049]
ATF1 (116461761): activating transcription factor 1 [K09053]
AGT (116457859): angiotensinogen [K09821]
NPR1 (116469384): atrial natriuretic peptide receptor 1 isoform X1 [K12323; EC 4.6.1.2]
NPPA (116812933): natriuretic peptides A [K12334]
LDLR (116478469): low-density lipoprotein receptor [K12473]
DAGLA (116468861): diacylglycerol lipase-alpha [K13806; EC 3.1.1.116]
DAGLB (116810854): diacylglycerol lipase-beta isoform X1 [K13806; EC 3.1.1.116]
SCARB1 (116477710): scavenger receptor class B member 1 isoform X4 [K13885]
ORAI1 (116477786): calcium release-activated calcium channel protein 1 [K16056]
STAR (116462019): steroidogenic acute regulatory protein, mitochondrial [K16931]
PRKCE (116483166): protein kinase C epsilon type isoform X1 [K18050; EC 2.7.11.13]
PDE2A (116476647): cGMP-dependent 3',5'-cyclic phosphodiesterase isoform X1 [K18283; EC 3.1.4.17]
PRKCB (116471147): protein kinase C beta type isoform X1 [K19662; EC 2.7.11.13]
PRKCG (116479165): protein kinase C gamma type [K19663; EC 2.7.11.13]
